Pathway: Pyruvate metabolism - Mycobacterium kiyosense
KEGG pathway mky00620
Organism: Mycobacterium kiyosense (Prokaryotes > Bacteria > Actinomycetota > Mycobacterium)
Derived from the reference map by orthology, which does not show that the pathway is active here.
Only part of this genome's gene assignments is listed here.
Class: Metabolism > Carbohydrate metabolism

[Pyruvate oxidation, pyruvate => acetyl-CoA (module M00307, complete in this genome)]
1) Pyruvate + Thiamin diphosphate => 2-(alpha-Hydroxyethyl)thiamine diphosphate. Pyruvate + Thiamin diphosphate <=> 2-(alpha-Hydroxyethyl)thiamine diphosphate + CO2 (R00014, EC 1.2.4.1). Catalysed by pyruvate dehydrogenase E1 component: aceE (IWGMT90018_24170).
2) 2-(alpha-Hydroxyethyl)thiamine diphosphate + Enzyme N6-(lipoyl)lysine <=> [Dihydrolipoyllysine-residue acetyltransferase] S-acetyldihydrolipoyllysine + Thiamin diphosphate (R03270, EC 1.2.4.1). Catalysed by pyruvate dehydrogenase E1 component: aceE.
3) [Dihydrolipoyllysine-residue acetyltransferase] S-acetyldihydrolipoyllysine <=> Acetyl-CoA + Enzyme N6-(dihydrolipoyl)lysine. Acetyl-CoA + Enzyme N6-(dihydrolipoyl)lysine <=> CoA + [Dihydrolipoyllysine-residue acetyltransferase] S-acetyldihydrolipoyllysine (R02569, EC 2.3.1.12). Catalysed by pyruvate dehydrogenase E2 component (dihydrolipoyllysine-residue acetyltransferase): sucB (IWGMT90018_24670).
  Alternative to steps 1-3: Pyruvate => Acetyl-CoA. Pyruvate + CoA + NAD+ <=> Acetyl-CoA + CO2 + NADH + H+ (R00209, EC 1.2.1.104). Catalysed by pyruvate dehydrogenase E1 component: aceE; dihydrolipoyl dehydrogenase: lpdC (IWGMT90018_07890); pyruvate dehydrogenase E2 component (dihydrolipoyllysine-residue acetyltransferase): sucB. Alternatively: 2 Reduced ferredoxin + Acetyl-CoA + CO2 + 2 H+ <=> 2 Oxidized ferredoxin + Pyruvate + CoA (R01196, EC 1.2.7.1, 1.2.7.11). Catalysed by 2-oxoglutarate/2-oxoacid ferredoxin oxidoreductase subunit alpha: IWGMT90018_20260; 2-oxoglutarate/2-oxoacid ferredoxin oxidoreductase subunit beta: IWGMT90018_20270; pyruvate-ferredoxin/flavodoxin oxidoreductase: nifJ-1 (IWGMT90018_31370). Alternatively: Pyruvate + CoA + Oxidized flavodoxin <=> Acetyl-CoA + CO2 + Reduced flavodoxin (R10866, EC 1.2.8.1). Catalysed by pyruvate-ferredoxin/flavodoxin oxidoreductase: nifJ-1.
4) Enzyme N6-(dihydrolipoyl)lysine <=> Enzyme N6-(lipoyl)lysine. Enzyme N6-(dihydrolipoyl)lysine + NAD+ <=> Enzyme N6-(lipoyl)lysine + NADH + H+ (R07618, EC 1.8.1.4). Catalysed by dihydrolipoyl dehydrogenase: lpdC.

[Phosphate acetyltransferase-acetate kinase pathway, acetyl-CoA => acetate (module M00579, complete in this genome)]
1) Acetyl-CoA <=> Acetyl phosphate. Acetyl-CoA + Orthophosphate <=> CoA + Acetyl phosphate (R00230, EC 2.3.1.8). Catalysed by phosphate acetyltransferase: pta (IWGMT90018_07120).
2) Acetyl phosphate <=> Acetate. ATP + Acetate <=> ADP + Acetyl phosphate (R00315, EC 2.7.2.1). Catalysed by acetate kinase: ackA (IWGMT90018_07130).

[CAM (Crassulacean acid metabolism), dark (module M00168, complete in this genome)]
1) Phosphoenolpyruvate + CO2 => Oxaloacetate. Orthophosphate + Oxaloacetate <=> H2O + Phosphoenolpyruvate + CO2 (R00345, EC 4.1.1.31). Catalysed by phosphoenolpyruvate carboxylase: ppc (IWGMT90018_35350).
2) Oxaloacetate <=> (S)-Malate. (S)-Malate + NAD+ <=> Oxaloacetate + NADH + H+ (R00342, EC 1.1.1.37). Catalysed by malate dehydrogenase: mdh (IWGMT90018_48180).

[Further reactions]
  Pyruvate <=> Phosphoenolpyruvate. ATP + Pyruvate + Orthophosphate <=> AMP + Phosphoenolpyruvate + Diphosphate (R00206, EC 2.7.9.1). Catalysed by pyruvate, orthophosphate dikinase: ppdK (IWGMT90018_46990).
  Pyruvate <=> Phosphoenolpyruvate. ATP + Pyruvate + H2O <=> AMP + Phosphoenolpyruvate + Orthophosphate (R00199, EC 2.7.9.2). Catalysed by pyruvate, water dikinase: IWGMT90018_31330.
  Phosphoenolpyruvate => Pyruvate. ATP + Pyruvate <=> ADP + Phosphoenolpyruvate (R00200, EC 2.7.1.40). Catalysed by pyruvate kinase: pyk (IWGMT90018_33320).
  Acetyl phosphate => Acetate. Acetyl phosphate + H2O <=> Acetate + Orthophosphate (R00317, EC 3.6.1.7). Catalysed by acylphosphatase: acyP (IWGMT90018_40370).
  Acetate <=> Acetyl adenylate. ATP + Acetate <=> Diphosphate + Acetyl adenylate (R00316, EC 6.2.1.1). Catalysed by acetyl-CoA synthetase: acsA (IWGMT90018_58700).
  Acetyl adenylate <=> Acetyl-CoA. Acetyl adenylate + CoA <=> AMP + Acetyl-CoA (R00236, EC 6.2.1.1). Catalysed by acetyl-CoA synthetase: acsA.
  Acetyl-CoA => Acetoacetyl-CoA. 2 Acetyl-CoA <=> CoA + Acetoacetyl-CoA (R00238, EC 2.3.1.9). Catalysed by acetyl-CoA C-acetyltransferase: fadA2 (IWGMT90018_05220), IWGMT90018_09360, IWGMT90018_29860, IWGMT90018_41950, IWGMT90018_42220, fadA4 (IWGMT90018_42520), atoB_1 (IWGMT90018_43630), IWGMT90018_47330, IWGMT90018_47350, fadA3 (IWGMT90018_50610), IWGMT90018_52410, atoB_2 (IWGMT90018_52900), IWGMT90018_53020, fadA (IWGMT90018_53640), ltp3 (IWGMT90018_56820), IWGMT90018_57190, fadA6 (IWGMT90018_57320).
  Acetyl-CoA => (S)-Malate. (S)-Malate + CoA <=> Acetyl-CoA + H2O + Glyoxylate (R00472, EC 2.3.3.9). Catalysed by malate synthase: glcB (IWGMT90018_30120).
  (S)-Malate <=> Pyruvate. (S)-Malate + NAD+ <=> Pyruvate + CO2 + NADH + H+ (R00214, EC 1.1.1.38). Catalysed by malate dehydrogenase (oxaloacetate-decarboxylating): mez (IWGMT90018_21760), IWGMT90018_48170.
  Pyruvate => Oxaloacetate. ATP + Pyruvate + HCO3- <=> ADP + Orthophosphate + Oxaloacetate (R00344, EC 6.4.1.1). Catalysed by pyruvate carboxylase: IWGMT90018_40490, pyc (IWGMT90018_49610).
  Pyruvate => Acetate. Pyruvate + Ubiquinone + H2O <=> Acetate + Ubiquinol + CO2 (R03145, EC 1.2.5.1). Catalysed by pyruvate dehydrogenase (quinone): poxB (IWGMT90018_27890).
  Acetyl-CoA => Malonyl-CoA. ATP + Acetyl-CoA + HCO3- <=> ADP + Orthophosphate + Malonyl-CoA (R00742, EC 6.4.1.2). Catalysed by acetyl-CoA/propionyl-CoA/long-chain acyl-CoA carboxylase, biotin carboxylase, biotin carboxyl carrier protein: IWGMT90018_12890; acetyl-CoA/propionyl-CoA carboxylase carboxyl transferase subunit: accD6 (IWGMT90018_24100).
  Acetyl-CoA => alpha-Isopropylmalate. alpha-Isopropylmalate + CoA <=> Acetyl-CoA + 3-Methyl-2-oxobutanoic acid + H2O (R01213, EC 2.3.3.13). Catalysed by 2-isopropylmalate synthase: leuA (IWGMT90018_59830).
  Phosphoenolpyruvate => Pyruvate. Nucleoside triphosphate + Pyruvate <=> NDP + Phosphoenolpyruvate (R02320, EC 2.7.1.40). Catalysed by pyruvate kinase: pyk.
  Oxaloacetate <=> Phosphoenolpyruvate. GTP + Oxaloacetate <=> GDP + Phosphoenolpyruvate + CO2 (R00431, EC 4.1.1.32). Catalysed by phosphoenolpyruvate carboxykinase (GTP): pckG (IWGMT90018_04600).
  Oxaloacetate <=> Phosphoenolpyruvate. ITP + Oxaloacetate <=> IDP + Phosphoenolpyruvate + CO2 (R00726, EC 4.1.1.32). Catalysed by phosphoenolpyruvate carboxykinase (GTP): pckG.
  (S)-Malate <=> Fumarate. (S)-Malate <=> Fumarate + H2O (R01082, EC 4.2.1.2). Catalysed by fumarate hydratase, class II: fumC (IWGMT90018_50280).
  (S)-Malate <=> Oxaloacetate. (S)-Malate + FAD <=> Oxaloacetate + FADH2 (R01257, EC 1.1.5.4). Catalysed by malate dehydrogenase (quinone): mqo (IWGMT90018_39470).
  (S)-Lactate => Pyruvate. (S)-Lactate + 2 Ferricytochrome c <=> Pyruvate + 2 Ferrocytochrome c + 2 H+ (R00196, EC 1.1.2.3). Catalysed by L-lactate dehydrogenase (cytochrome): lldD2 (IWGMT90018_29790).
  (S)-Lactate => Acetate. (S)-Lactate + Oxygen <=> Acetate + CO2 + H2O (R00319, EC 1.13.12.4). Catalysed by lactate 2-monooxygenase: IWGMT90018_40030.
  Ethanol <=> Acetaldehyde. Ethanol + NADP+ <=> Acetaldehyde + NADPH + H+ (R00746, EC 1.1.1.2). Catalysed by alcohol dehydrogenase (NADP+): adhC (IWGMT90018_17680).
  Acetaldehyde <=> Acetyl-CoA. Acetaldehyde + CoA + NAD+ <=> Acetyl-CoA + NADH + H+ (R00228, EC 1.2.1.10). Catalysed by acetaldehyde dehydrogenase: mhpF_1 (IWGMT90018_02280), mhpF_2 (IWGMT90018_56960).
  Acetaldehyde <=> Acetate. Acetaldehyde + NAD+ + H2O <=> Acetate + NADH + H+ (R00710, EC 1.2.1.3). Catalysed by aldehyde dehydrogenase (NAD+): IWGMT90018_03720, IWGMT90018_04910, IWGMT90018_15920, IWGMT90018_41180, IWGMT90018_45320, IWGMT90018_45360, IWGMT90018_47090, IWGMT90018_48670, aldA (IWGMT90018_49400), IWGMT90018_54010, IWGMT90018_56050.
  Acetaldehyde <=> Acetate. Acetaldehyde + NADP+ + H2O <=> Acetate + NADPH + H+ (R00711, EC 1.2.1.-). Catalysed by aldehyde dehydrogenase: IWGMT90018_07850.
  Ethanol <=> Acetaldehyde. Ethanol + NAD+ <=> Acetaldehyde + NADH + H+ (R00754, EC 1.1.1.1). Catalysed by S-(hydroxymethyl)glutathione dehydrogenase / alcohol dehydrogenase: IWGMT90018_56150; alcohol dehydrogenase, propanol-preferring: adhA (IWGMT90018_29940).
  (R)-S-Lactoylglutathione => (R)-Lactate. (R)-S-Lactoylglutathione + H2O <=> Glutathione + (R)-Lactate (R01736, EC 3.1.2.6). Catalysed by hydroxyacylglutathione hydrolase: IWGMT90018_21750, IWGMT90018_36590.

[Modules complete in this genome]
  Phosphate acetyltransferase-acetate kinase pathway, acetyl-CoA => acetate (M00579)
  CAM (Crassulacean acid metabolism), dark (M00168)
  Pyruvate oxidation, pyruvate => acetyl-CoA (M00307)
